EMBL GEMs Edaphobacter aggregans DSM 19364: Fatty Acid Metabolism
Organism: Edaphobacter aggregans DSM 19364
3 reactions and 1 gene.
The model file names no subsystems; reactions are grouped by the subsystem or pathway that their identifiers have in BiGG, VMH, KEGG or MetaCyc, so a group may be only a fragment of its pathway.

- H2O + Phosphatidyl 1D myo inositol -> 1,2-Diacyl-sn-glycerol (dihexadecanoyl, n-C16:0) + H+ + 1D-myo-Inositol 1-phosphate in the cytosol. PLCD, encoded by WP_035350311.1.
- H2O + Phosphatidylethanolamine (dihexadecanoyl, n-C16:0) -> 2-Acyl-sn-glycero-3-phosphoethanolamine (n-C16:0) + H+ + Hexadecanoate (n-C16:0) in the cytosol. PLIPA1E160 (EC 3.1.1.32), no gene assigned.
- H2O + Phosphatidylethanolamine (dioctadecanoyl, n-C18:0) -> 2-Acyl-sn-glycero-3-phosphoethanolamine (n-C18:0) + H+ + Octadecanoate (n-C18:0) in the cytosol. PLIPA1E180 (EC 3.1.1.32), no gene assigned.